L-tryptophan biosynthesis in Mycolicibacterium flavescens

Class: Amino-acid biosynthesis. Proteins placed by automatic annotation (unreviewed entries).

Sub-pathway: L-tryptophan from chorismate
Step 1 of 5: anthranilate synthase (EC 4.1.3.27). Genes: trpE (BHQ18_03865, A0A1E3RQ60)
  chorismate + L-glutamine = anthranilate + pyruvate + L-glutamate + H(+) [RHEA:21732]
Step 3 of 5: phosphoribosylanthranilate isomerase (EC 5.3.1.24); 1-(5-phosphoribosyl)-5-[(5-phosphoribosylamino)methylideneamino]imidazole-4-carboxamide isomerase (EC 5.3.1.16). Genes: priA (BHQ18_03830, A0A1E3RQ53)
  N-(5-phospho-beta-D-ribosyl)anthranilate = 1-(2-carboxyphenylamino)-1-deoxy-D-ribulose 5-phosphate [RHEA:21540]
  1-(5-phospho-beta-D-ribosyl)-5-[(5-phospho-beta-D-ribosylamino)methylideneamino]imidazole-4-carboxamide = 5-[(5-phospho-1-deoxy-D-ribulos-1-ylimino)methylamino]-1-(5-phospho-beta-D-ribosyl)imidazole-4-carboxamide [RHEA:15469]
Step 4 of 5: indole-3-glycerol-phosphate synthase (EC 4.1.1.48). Genes: trpC (BHQ18_03875, A0A1E3RRE2)
  1-(2-carboxyphenylamino)-1-deoxy-D-ribulose 5-phosphate + H(+) = (1S,2R)-1-C-(indol-3-yl)glycerol 3-phosphate + CO2 + H2O [RHEA:23476]
Step 5 of 5: tryptophan synthase (EC 4.2.1.20). Genes: trpB (BHQ18_03880, A0A1E3RQ26), trpA (BHQ18_03885, A0A1E3RQ63)
  (1S,2R)-1-C-(indol-3-yl)glycerol 3-phosphate + L-serine = D-glyceraldehyde 3-phosphate + L-tryptophan + H2O [RHEA:10532]
